Biotin metabolism - Mycolicibacterium smegmatis MC2 155
KEGG pathway msg00780
Organism: Mycolicibacterium smegmatis MC2 155 (Prokaryotes > Bacteria > Actinomycetota > Mycolicibacterium)
Genes are placed on KEGG's reference pathway by orthology. The organism may not use every step.
Class: Metabolism > Metabolism of cofactors and vitamins

Biotin (vitamin H or vitamin B7) is the essential cofactor of biotin-dependent carboxylases, such as pyruvate carboxylase and acetyl-CoA carboxylase. Mammals cannot synthesize biotin, while in bacteria, fungi, and plants it is synthesized from pimelate thioester through different pathways. In E. coli and many organisms, pimelate thioester is derived from malonyl-ACP. The pathway starts with the methylation to malonyl-ACP methyl ester, followed by the fatty acid chain elongation cycle to form pimeloyl-ACP methyl ester, which is then demethylated to form pimeloyl-ACP. Pimeloyl-ACP is converted to biotin through the final four steps in the biotin bicyclic ring assembly, which are conserved among biotin-producing organisms. In B. subtilis, biotin is derived from pimeloyl-ACP formed by oxidative cleavage of long-chain acyl-ACPs. Some bacteria synthesize biotin from pimeloyl-CoA derived from pimelate. Biotin is covalently attached to biotin-dependent carboxylase by biotin protein ligase, also known as holocarboxylase synthase in mammals, to form an active holocarboxylase. After degradation of the biotinylated carboxylase into biocytin, it is further degraded by biotinidase to release free biotin, which is recycled in holocarboxylase synthesis. Biotin is catabolized by beta-oxidation of the valeric acid side chain or oxidation of sulfur in the heterocyclic ring.

Biotin biosynthesis, pimeloyl-ACP/CoA => biotin (module M00123, complete in this genome)
(1) Pimeloyl-[acyl-carrier protein] => 8-Amino-7-oxononanoate. Pimeloyl-[acyl-carrier protein] + L-Alanine <=> 8-Amino-7-oxononanoate + Acyl-carrier protein + CO2 (R10124, EC 2.3.1.47). Catalysed by 8-amino-7-oxononanoate synthase: bioF (MSMEI_3107).
(2) New starting compound: Pimeloyl-CoA => 8-Amino-7-oxononanoate. Pimeloyl-CoA + L-Alanine <=> 8-Amino-7-oxononanoate + CoA + CO2 (R03210, EC 2.3.1.47). Catalysed by 8-amino-7-oxononanoate synthase: bioF.
(3) 8-Amino-7-oxononanoate => 7,8-Diaminononanoate. S-Adenosyl-L-methionine + 8-Amino-7-oxononanoate <=> S-Adenosyl-4-methylthio-2-oxobutanoate + 7,8-Diaminononanoate (R03231, EC 2.6.1.62). Catalysed by adenosylmethionine---8-amino-7-oxononanoate aminotransferase: bioA (MSMEI_3106).
(4) 7,8-Diaminononanoate => Dethiobiotin. ATP + 7,8-Diaminononanoate + CO2 <=> ADP + Orthophosphate + Dethiobiotin (R03182, EC 6.3.3.3). Catalysed by dethiobiotin synthetase: bioD (MSMEI_3108).
(5) Dethiobiotin => Biotin. Dethiobiotin + Sulfur donor + 2 S-Adenosyl-L-methionine + 2 e- + 2 H+ <=> Biotin + 2 L-Methionine + 2 5'-Deoxyadenosine (R01078, EC 2.8.1.6). Catalysed by biotin synthase: bioB (MSMEI_3112).

Further reactions
3-Ketoglutaryl-[acp] methyl ester => 3-Hydroxyglutaryl-[acp] methyl ester. 3-Ketoglutaryl-[acp] methyl ester + NADPH + H+ <=> 3-Hydroxyglutaryl-[acp] methyl ester + NADP+ (R10116, EC 1.1.1.100). Catalysed by 3-oxoacyl-[acyl-carrier protein] reductase: MSMEI_0262, fabG4 (MSMEI_0365), MSMEI_0698, MSMEI_0763, MSMEI_1125, MSMEI_1984, fabG2 (MSMEI_2154), MSMEI_2476, MSMEI_3733, MSMEI_3957, MSMEI_4065, MSMEI_4071, MSMEI_4250, MSMEI_4711, MSMEI_4725, MSMEI_5157.
3-Ketopimeloyl-[acp] methyl ester => 3-Hydroxypimeloyl-[acp] methyl ester. 3-Ketopimeloyl-[acp] methyl ester + NADPH + H+ <=> 3-Hydroxypimeloyl-[acp] methyl ester + NADP+ (R10120, EC 1.1.1.100). Catalysed by 3-oxoacyl-[acyl-carrier protein] reductase: MSMEI_0262, fabG4, MSMEI_0698, MSMEI_0763, MSMEI_1125, MSMEI_1984, fabG2, MSMEI_2476, MSMEI_3733, MSMEI_3957, MSMEI_4065, MSMEI_4071, MSMEI_4250, MSMEI_4711, MSMEI_4725, MSMEI_5157.
8-Amino-7-(carboxyamino)nonanoate => Dethiobiotin. 8-Amino-7-(carboxyamino)nonanoate + ATP <=> Dethiobiotin + ADP + Orthophosphate (R12934, EC 6.3.3.3). Catalysed by dethiobiotin synthetase: bioD.
Biotin => Biotinyl-5'-AMP. ATP + Biotin <=> Diphosphate + Biotinyl-5'-AMP (R01074, EC 6.3.4.15). Catalysed by BirA family transcriptional regulator, biotin operon repressor / biotin---[acetyl-CoA-carboxylase] ligase: birA (MSMEI_1779).
Biotinyl-5'-AMP => Holo-[carboxylase]. Biotinyl-5'-AMP + Apo-[carboxylase] <=> AMP + Holo-[carboxylase] (R05145, EC 6.3.4.15). Catalysed by BirA family transcriptional regulator, biotin operon repressor / biotin---[acetyl-CoA-carboxylase] ligase: birA.
Biotin sulfoxide => Biotin. Biotin sulfoxide + NADPH + H+ <=> Biotin + NADP+ + H2O (R10127, EC 1.-.-.-). Catalysed by biotin/methionine sulfoxide reductase: bisC (MSMEI_2671).

Compounds on the reference map, across all species
L-Lysine; Urea; Biotin; 7,8-Diaminononanoate; Pimeloyl-CoA; 8-Amino-7-oxononanoate; Malonyl-[acyl-carrier protein]; Biotinyl-CoA; Dethiobiotin; Pimelate; Biocytin; Biotinyl-5'-AMP; Holo-[carboxylase]; Malonyl-[acp] methyl ester; Pimeloyl-[acyl-carrier protein]; Pimeloyl-[acyl-carrier protein] methyl ester; 3-Ketoglutaryl-[acp] methyl ester; 3-Hydroxyglutaryl-[acp] methyl ester; Enoylglutaryl-[acp] methyl ester; Glutaryl-[acp] methyl ester; 3-Ketopimeloyl-[acp] methyl ester; 3-Hydroxypimeloyl-[acp] methyl ester; Enoylpimeloyl-[acp] methyl ester; Bisnorbiotin; Tetranorbiotin; Biotin sulfoxide; Biotin sulfone; Long-chain acyl-[acyl-carrier protein]; 8-Amino-7-(carboxyamino)nonanoate

Modules complete in this genome
Biotin biosynthesis, pimeloyl-ACP/CoA => biotin (M00123)

Related pathways
Fatty acid biosynthesis; Lysine degradation
